Organism: Asparagus officinalis
Source: MapMan bin assignment (PLAZA 5.0)

Bridging factor (1):
evm.TU.AsparagusV1_02.965.V1.1

Retrotranslocase (4):
evm.TU.AsparagusV1_05.2660.V1.1, evm.TU.AsparagusV1_06.192.V1.1, evm.TU.AsparagusV1_06.745.V1.1, evm.TU.AsparagusV1_08.2589.V1.1

MapMan bin: Protein homeostasis > ubiquitin-proteasome system > membrane-associated protein degradation > ER-associated protein degradation (ERAD) > substrate extraction
Identifier: 19.2.4.2.2
Parent bin: Protein homeostasis > ubiquitin-proteasome system > membrane-associated protein degradation > ER-associated protein degradation (ERAD)
Child terms with annotated genes: Protein homeostasis > ubiquitin-proteasome system > membrane-associated protein degradation > ER-associated protein degradation (ERAD) > substrate extraction > substrate-to-CDC48 bridging factor (PUX1) (1); Protein homeostasis > ubiquitin-proteasome system > membrane-associated protein degradation > ER-associated protein degradation (ERAD) > substrate extraction > membrane protein retrotranslocase (DFM1) (4)
